Inositol phosphate metabolism - Stakelama saccharophila
KEGG pathway ssaa00562
Organism: Stakelama saccharophila (Prokaryotes > Bacteria > Alphaproteobacteria > Stakelama)
Derived from the reference map by orthology, which does not show that the pathway is active here.
Only part of this genome's gene assignments is listed here.
Class: Metabolism > Carbohydrate metabolism

[Reactions]
  1-Phosphatidyl-D-myo-inositol => Inositol 1-phosphate. 1-Phosphatidyl-D-myo-inositol + H2O <=> Inositol 1-phosphate + 1,2-Diacyl-sn-glycerol (R03332, EC 3.1.4.3). Catalysed by phospholipase C: RPR59_00385, RPR59_13380.
  Glycerone phosphate => D-Glyceraldehyde 3-phosphate. D-Glyceraldehyde 3-phosphate <=> Glycerone phosphate (R01015, EC 5.3.1.1). Catalysed by triosephosphate isomerase (TIM): tpiA (RPR59_08855).
